Organism: Mus musculus (translated from human by orthology)

Regulation collected from pathway and interaction resources:
1. Binding partners, no direction known: Creb1 [SPIKE; PMID 20936779]; Glul [SPIKE; PMID 20936779]; Grb2 [SPIKE; PMID 20936779]; Ube2i [SPIKE; PMID 20936779]

Target: Hipk3
Identifier: Q9ERH7
Protein name: Homeodomain-interacting protein kinase 3